Fe-Mo cofactor biosynthesis in Amazonocrinis nigriterrae CENA67

Class: Cofactor biosynthesis. Proteins placed by automatic annotation (unreviewed entries).

Other members. Genes: nifN (I8748_11015, A0A8J7HNK3), nifB (I8748_10905, A0A8J7HRG5), I8748_15090 (A0A8J7HUC6), nifE (I8748_11010, A0A8J7LAJ6)
